Butanoate metabolism - Nitrosopumilus maritimus
KEGG pathway nmr00650
Organism: Nitrosopumilus maritimus (Prokaryotes > Archaea > Nitrososphaerota > Nitrosopumilus)
The steps and any description are KEGG's general ones. This genome's genes are matched to them by orthology.
Class: Metabolism > Carbohydrate metabolism

Reactions:
Acetyl-CoA <=> Acetoacetyl-CoA. 2 Acetyl-CoA <=> CoA + Acetoacetyl-CoA (R00238, EC 2.3.1.9). Catalysed by acetyl-CoA C-acetyltransferase: Nmar_0841, Nmar_1631.
Acetoacetyl-CoA + Acetyl-CoA => (S)-3-Hydroxy-3-methylglutaryl-CoA. (S)-3-Hydroxy-3-methylglutaryl-CoA + CoA <=> Acetyl-CoA + H2O + Acetoacetyl-CoA (R01978, EC 2.3.3.10). Catalysed by hydroxymethylglutaryl-CoA synthase: Nmar_0828.
Succinate semialdehyde => Succinate. Succinate semialdehyde + NAD+ + H2O <=> Succinate + NADH + H+ (R00713, EC 1.2.1.16). Catalysed by succinate-semialdehyde dehydrogenase / glutarate-semialdehyde dehydrogenase: Nmar_1608.
Succinate semialdehyde => Succinate. Succinate semialdehyde + NADP+ + H2O <=> Succinate + NADPH + H+ (R00714, EC 1.2.1.16, 1.2.1.79). Catalysed by succinate-semialdehyde dehydrogenase / glutarate-semialdehyde dehydrogenase: Nmar_1608.
Succinate <=> Fumarate. Quinone + Succinate <=> Hydroquinone + Fumarate (R02164, EC 1.3.5.1). Catalysed by succinate dehydrogenase flavoprotein subunit: Nmar_0258; succinate dehydrogenase iron-sulfur subunit: Nmar_0261; succinate dehydrogenase cytochrome b subunit: Nmar_0259; succinate dehydrogenase membrane anchor subunit: Nmar_0260.
Pyruvate => (S)-2-Acetolactate. (S)-2-Acetolactate + CO2 <=> 2 Pyruvate (R00226, EC 2.2.1.6). Catalysed by acetolactate synthase I/II/III large subunit: Nmar_1072; acetolactate synthase I/III small subunit: Nmar_1071.
Pyruvate => Acetyl-CoA. 2 Reduced ferredoxin + Acetyl-CoA + CO2 + 2 H+ <=> 2 Oxidized ferredoxin + Pyruvate + CoA (R01196, EC 1.2.7.11). Catalysed by 2-oxoglutarate/2-oxoacid ferredoxin oxidoreductase subunit alpha: Nmar_0413; 2-oxoglutarate/2-oxoacid ferredoxin oxidoreductase subunit beta: Nmar_0414.
(R)-3-Hydroxybutanoyl-CoA <=> Poly-beta-hydroxybutyrate. n (R)-3-Hydroxybutanoyl-CoA <=> Poly-beta-hydroxybutyrate + n CoA (R04254, EC 2.3.1.304). Catalysed by poly[(R)-3-hydroxyalkanoate] polymerase subunit PhaC: Nmar_0991; poly[(R)-3-hydroxyalkanoate] polymerase subunit PhaE: Nmar_0990.
Vinylacetyl-CoA <=> Crotonoyl-CoA (R03031, EC 5.3.3.3). Catalysed by 4-hydroxybutyryl-CoA dehydratase / vinylacetyl-CoA-Delta-isomerase: Nmar_0207.
4-Hydroxybutyryl-CoA <=> Crotonoyl-CoA. 4-Hydroxybutyryl-CoA <=> Crotonoyl-CoA + H2O (R10782, EC 4.2.1.120). Catalysed by 4-hydroxybutyryl-CoA dehydratase / vinylacetyl-CoA-Delta-isomerase: Nmar_0207.
